Organism: Oryza sativa ssp. japonica
Source: MapMan bin assignment (PLAZA 5.0)

Permease component TGD1 (1):
LOC4336607

Substrate binding component TGD2 (1):
LOC4326407

ATPase component TGD3 (1):
- LOC4333685 (protein TRIGALACTOSYLDIACYLGLYCEROL 3, chloroplastic)

MapMan bin: Lipid metabolism > lipid trafficking > endoplasmic reticulum-plastid lipid transfer > TGD lipid importer complex
Identifier: 5.8.2.2
Parent bin: Lipid metabolism > lipid trafficking > endoplasmic reticulum-plastid lipid transfer
Child terms with annotated genes: Lipid metabolism > lipid trafficking > endoplasmic reticulum-plastid lipid transfer > TGD lipid importer complex > permease component TGD1 (1); Lipid metabolism > lipid trafficking > endoplasmic reticulum-plastid lipid transfer > TGD lipid importer complex > substrate binding component TGD2 (1); Lipid metabolism > lipid trafficking > endoplasmic reticulum-plastid lipid transfer > TGD lipid importer complex > ATPase component TGD3 (1)
